# Protein biosynthesis > organelle machinery > mitochondrial ribosome > small ribosomal subunit proteome > component mtRPS14

Organism: Petunia axillaris
Source: MapMan bin assignment (PLAZA 5.0)

Genes assigned to this bin (2):
- Peaxi162Scf01092g00115
- Peaxi162Scf36888g00001

Identifier: 17.7.1.2.12
Parent bin: Protein biosynthesis > organelle machinery > mitochondrial ribosome > small ribosomal subunit proteome
